Organism: Secale cereale
Source: MapMan bin assignment (PLAZA 5.0)

Genes assigned to this bin (2):
- GWHGASIY013265
- GWHGASIY031079

MapMan bin: Nutrient uptake > metal homeostasis > copper > regulation > copper homeostasis co-regulator (KIN17)
Identifier: 25.4.3.1.2
Parent bin: Nutrient uptake > metal homeostasis > copper > regulation
